Pentose phosphate pathway in Nocardiopsis algeriensis

Class: Carbohydrate degradation. Proteins placed by automatic annotation (unreviewed entries).

Sub-pathway: D-glyceraldehyde 3-phosphate and beta-D-fructose 6-phosphate from D-ribose 5-phosphate and D-xylulose 5-phosphate (non-oxidative stage)
Step 2 of 3: transaldolase (EC 2.2.1.2). Genes: tal (FHS13_001699, A0A841INJ5)
  D-sedoheptulose 7-phosphate + D-glyceraldehyde 3-phosphate = D-erythrose 4-phosphate + beta-D-fructose 6-phosphate [RHEA:17053]

Sub-pathway: D-ribulose 5-phosphate from D-glucose 6-phosphate (oxidative stage)
Step 1 of 3: glucose-6-phosphate dehydrogenase (NADP(+)) (EC 1.1.1.49); glucose-6-phosphate dehydrogenase [NAD(P)(+)] (EC 1.1.1.363). Genes: zwf (FHS13_003597, A0A841ISH1), zwf (FHS13_001700, A0A841IU32)
  D-glucose 6-phosphate + NADP(+) = 6-phospho-D-glucono-1,5-lactone + NADPH + H(+) [RHEA:15841]
Step 2 of 3: 6-phosphogluconolactonase (EC 3.1.1.31). Genes: pgl (FHS13_001702, A0A841IM75)
  6-phospho-D-glucono-1,5-lactone + H2O = 6-phospho-D-gluconate + H(+) [RHEA:12556]
